Cnbd2
Organism: Rattus norvegicus (translated from human by orthology)
Evidence: text mining, prediction, high-throughput screens or automatic expansion of pathway diagrams; not curated as such by hand
Identifier: A0A8I6AJL9

Text-mined or predicted regulation:
- Transcription factors without a cited paper, each regulates transcription of Cnbd2: A0A8I5ZMQ8, Esr1, Ets1, Foxa1, Hnf4a, Mitf [PAZAR, DoRothEA confidence D]; A6K2T4, Elf5, Srebf1 [ReMap, DoRothEA confidence D]